EMBL GEMs Lysobacter defluvii IMMIB APB 9 DSM 18482: Transport, Outer Membrane
Organism: Lysobacter defluvii IMMIB APB 9 DSM 18482
21 reactions and 14 genes.
The model file names no subsystems; reactions are grouped by the subsystem or pathway that their identifiers have in BiGG, VMH, KEGG or MetaCyc, so a group may be only a fragment of its pathway.

1. 4-hydroxybenzaldehyde transport via diffusion (extracellular to periplasm) (4HBALDtex)
   4-Hydroxybenzaldehyde [extracellular space] ⇌ 4-Hydroxybenzaldehyde [periplasm]
   Genes: WP_027068808.1 or WP_036137497.1

2. 4-Hydroxybenzoate transport (extracellular) (4HBZtex)
   4-Hydroxybenzoate [extracellular space] ⇌ 4-Hydroxybenzoate [periplasm]
   Genes: WP_027068808.1 or WP_036137497.1

3. Arsenate transporter (extracellular to periplasm) (ASO4tex)
   Arsenate [extracellular space] ⇌ Arsenate [periplasm]
   Genes: WP_027068808.1 or WP_036137497.1

4. Benzaldehyde transport via diffusion (Extra-organism to periplasm) (BZALtex)
   Benzaldehyde [periplasm] ⇌ Benzaldehyde [extracellular space]
   Genes: WP_027068808.1 or WP_036137497.1

5. Fatty acid (dodecanoate) transport via facilitated irreversible diffusion (extracellular to periplasm) (DDCAtexi)
   Dodecanoate (n-C12:0) [extracellular space] → Dodecanoate (n-C12:0) [periplasm]
   Genes: WP_036136001.1

6. Fe-enterobactin transport via ton system (extracellular) (FEENTERtonex)
   Fe-enterobactin [extracellular space] + H+ [periplasm] → H+ [cytosol] + Fe-enterobactin [periplasm]
   Genes: (WP_027070422.1 and WP_027070612.1 and WP_052347320.1) or (WP_027069399.1 and WP_027070421.1 and WP_027070422.1 and WP_027070625.1) or (WP_027069399.1 and WP_027070422.1 and WP_027070612.1 and WP_027070625.1) or (WP_027069399.1 and WP_027070422.1 and WP_027070625.1 and WP_081677748.1)

7. Guanine transport via diffusion (extracellular to periplasm) (GUAtex)
   Guanine [extracellular space] ⇌ Guanine [periplasm]
   Genes: WP_027068808.1 or WP_036137497.1

8. Hexadecanoate transport via facilitated irreversible diffusion (extracellular to periplasm) (HDCAtexi)
   Hexadecanoate (n-C16:0) [extracellular space] → Hexadecanoate (n-C16:0) [periplasm]
   Genes: WP_036136001.1

9. Hexadecenoate transport via facilitated irreversible diffusion (extracellular to periplasm) (HDCEAtexi)
   Hexadecenoate (n-C16:1) [extracellular space] → Hexadecenoate (n-C16:1) [periplasm]
   Genes: WP_036136001.1

10. Isobutyrate transport via diffusion (extracellular to periplasm) (IBTtex)
   Isobutyrate [extracellular space] ⇌ Isobutyrate [periplasm]
   Genes: WP_027068808.1 or WP_036137497.1

11. KDO(2)-lipid IV A transport via vector (periplasm to extracellular) (K2L4Atex)
   KDO(2)-lipid IV(A) [periplasm] → KDO(2)-lipid IV(A) [extracellular space]

12. Octadecanoate transport via facilitated irreversible diffusion (extracellular to periplasm) (OCDCAtexi)
   Octadecanoate (n-C18:0) [extracellular space] → Octadecanoate (n-C18:0) [periplasm]
   Genes: WP_036136001.1

13. Octadecenoate (n-C18:1) transport via facilitated irreversible diffusion (extracellular to periplasm) (OCDCEAtexi)
   Octadecenoate (n-C18:1) [extracellular space] → Octadecenoate (n-C18:1) [periplasm]
   Genes: WP_036136001.1

14. Salmochelin S4 Fe III transport via ton system extracellular (SALCHS4FEtonex)
   H+ [periplasm] + Salmochelin-S4-Fe-III [extracellular space] → H+ [cytosol] + Salmochelin-S4-Fe-III [periplasm]
   Genes: (WP_027069251.1 and WP_027069399.1 and WP_027070421.1 and WP_027070422.1) or (WP_027069251.1 and WP_027069399.1 and WP_027070422.1 and WP_027070612.1) or (WP_027069251.1 and WP_027069399.1 and WP_027070422.1 and WP_081677748.1) or (WP_027069399.1 and WP_027070421.1 and WP_027070422.1 and WP_027070625.1) or (WP_027069399.1 and WP_027070422.1 and WP_027070612.1 and WP_027070625.1) or (WP_027069399.1 and WP_027070422.1 and WP_027070625.1 and WP_081677748.1)

15. Toluene  outer membrane porin transport (TOLtex)
   Toluene [extracellular space] ⇌ Toluene [periplasm]
   Genes: WP_027068808.1 or WP_036137497.1

16. Tetradecanoate transport via facilitated irreversible diffusion (extracellular to periplasm) (TTDCAtexi)
   Tetradecanoate (n-C14:0) [extracellular space] → Tetradecanoate (n-C14:0) [periplasm]
   Genes: WP_036136001.1

17. Tetradecenoate transport via facilitated irreversible diffusion (extracellular to periplasm) (TTDCEAtexi)
   Tetradecenoate (n-C14:1) [extracellular space] → Tetradecenoate (n-C14:1) [periplasm]
   Genes: WP_036136001.1

18. Novobiocin transport via diffusion (extracellular to periplasm) (NOVBCNtex)
   Novobiocin [extracellular space] ⇌ Novobiocin [periplasm]
   Genes: none (spontaneous)

19. Novobiocin transport via TolC system (NOVBCNtpp)
   H+ [periplasm] + Novobiocin [periplasm] → H+ [cytosol] + Novobiocin [extracellular space]
   Genes: WP_027070089.1 and WP_027070311.1 and WP_027070312.1

20. Rifampin transport via diffusion (extracellular to periplasm) (RFAMPtex)
   Rifampin [extracellular space] ⇌ Rifampin [periplasm]
   Genes: none (spontaneous)

21. Rifampin transport via TolC system (RFAMPtpp)
   H+ [periplasm] + Rifampin [periplasm] → H+ [cytosol] + Rifampin [extracellular space]
   Genes: WP_027070089.1 and WP_027070311.1 and WP_027070312.1

Genes: WP_027068808.1, WP_036137497.1, WP_036136001.1, WP_027070422.1, WP_027070612.1, WP_052347320.1, WP_027069399.1, WP_027070421.1, WP_027070625.1, WP_081677748.1, WP_027070089.1, WP_027070311.1, WP_027070312.1, WP_027069251.1